FMN biosynthesis in Mariniflexile fucanivorans

Class: Cofactor biosynthesis. Proteins placed by automatic annotation (unreviewed entries).

Sub-pathway: FMN from riboflavin (ATP route)
Step 1 of 1: riboflavin kinase (EC 2.7.1.26); FAD synthase (EC 2.7.7.2). Genes: EV196_105317 (A0A4R1RJ06)
  riboflavin + ATP = FMN + ADP + H(+) [RHEA:14357]
  FMN + ATP + H(+) = FAD + diphosphate [RHEA:17237]
